EMBL GEMs Negativibacillus massiliensis Marseille P3213: Pentose phosphate pathway
Organism: Negativibacillus massiliensis Marseille P3213
8 reactions and 6 genes.
The model file names no subsystems; reactions are grouped by the subsystem or pathway that their identifiers have in BiGG, VMH, KEGG or MetaCyc, so a group may be only a fragment of its pathway.

1. Glucose 6 phosphate isomerase, EC 5.3.1.9
   D-Glucose 6-phosphate <-> Beta D glucose 6 phosphate  (cytosol)
   Genes: BQ5375_RS06085 [WP_076918091_1]

2. Ribose-5-phosphate isomerase, EC 5.3.1.6
   Alpha-D-Ribose 5-phosphate <-> D-Ribulose 5-phosphate  (cytosol)
   Genes: rpiB [WP_022133188_1]

3. Ribulose 5-phosphate 3-epimerase, EC 5.1.3.1
   D-Ribulose 5-phosphate <-> D-Xylulose 5-phosphate  (cytosol)
   Genes: rpe [WP_022132925_1]

4. Transketolase, EC 2.2.1.1
   Alpha-D-Ribose 5-phosphate + D-Xylulose 5-phosphate <-> Glyceraldehyde 3-phosphate + Sedoheptulose 7-phosphate  (cytosol)
   Genes: BQ5375_RS08270 [WP_022133356_1] and BQ5375_RS08265 [WP_022133357_1]

5. Transaldolase, EC 2.2.1.2
   Glyceraldehyde 3-phosphate + Sedoheptulose 7-phosphate <-> D-Erythrose 4-phosphate + D-Fructose 6-phosphate  (cytosol)

6. Transketolase, EC 2.2.1.1
   D-Erythrose 4-phosphate + D-Xylulose 5-phosphate <-> D-Fructose 6-phosphate + Glyceraldehyde 3-phosphate  (cytosol)
   Genes: BQ5375_RS08270 [WP_022133356_1] and BQ5375_RS08265 [WP_022133357_1]

7. Phosphofructokinase (s7p), EC 2.7.1.11
   ATP + Sedoheptulose 7-phosphate -> ADP + H+ + Sedoheptulose 1,7-bisphosphate  (cytosol)
   Genes: pfkA [WP_022132614_1]

8. Sedoheptulose-bisphosphatase, EC 3.1.3.37
   H2O + Sedoheptulose 1,7-bisphosphate -> Phosphate + Sedoheptulose 7-phosphate  (cytosol)

Genes: BQ5375_RS06085, pfkA, rpe, rpiB, BQ5375_RS08270, BQ5375_RS08265